Organism: Vigna radiata
Source: PlantRegMap
Method: promoter motif matches that lie in conserved elements or pass the FunTFBS conservation filter

Targets with a functional binding site (FunTFBS) (12):
Vradi01g06900 Vradi11g13070 Vradi11g06310 Vradi11g06000 Vradi0122s00010 Vradi11g03890 Vradi05g12030 Vradi0293s00030 Vradi05g22040 Vradi07g11480 Vradi02g02720 Vradi02g02060

Targets with a motif in a conserved element (119):
Vradi0023s00260, Vradi0043s00490, Vradi0167s00210, Vradi0183s00310, Vradi0187s00040, Vradi01g00650, Vradi01g01150, Vradi01g03570, Vradi01g03750, Vradi01g13660, Vradi01g14100, Vradi01g14110, Vradi02g00450, Vradi02g00540, Vradi02g02360, Vradi02g02790, Vradi02g05250, Vradi02g06120, Vradi02g06940, Vradi02g08060, Vradi02g08920, Vradi02g11940, Vradi02g12930, Vradi02g13530, Vradi0327s00020,
Vradi0328s00020, Vradi0332s00030, Vradi0347s00110, Vradi0363s00040, Vradi0377s00030, Vradi03g01510, Vradi03g06870, Vradi03g07660, Vradi03g08330, Vradi03g10050, Vradi04g04020, Vradi04g04080, Vradi04g04870, Vradi04g10110, Vradi0538s00020, Vradi05g00400, Vradi05g01580, Vradi05g01920, Vradi05g02470, Vradi05g02790, Vradi05g02870, Vradi05g04780, Vradi05g04800, Vradi05g05620, Vradi05g08930,
Vradi05g08980, Vradi05g10350, Vradi05g10510, Vradi05g12210, Vradi05g12870, Vradi05g13740, Vradi05g14090, Vradi05g14550, Vradi05g17700, Vradi05g18950, Vradi05g19240, Vradi05g19730, Vradi05g20850, Vradi06g01160, Vradi06g01170, Vradi06g01610, Vradi06g01690, Vradi06g05500, Vradi06g05670, Vradi06g07860, Vradi06g08810, Vradi06g10680, Vradi06g10980, Vradi06g12300, Vradi06g15250,
Vradi06g15370, Vradi06g16730, Vradi07g02630, Vradi07g03540, Vradi07g03770, Vradi07g05760, Vradi07g07930, Vradi07g08010, Vradi07g11270, Vradi07g12770, Vradi07g16020, Vradi07g16370, Vradi07g18950, Vradi07g19010, Vradi07g22160, Vradi07g22990, Vradi07g26350, Vradi07g30320, Vradi07g30820, Vradi08g01590, Vradi08g05140, Vradi08g12190, Vradi08g14400, Vradi08g16440, Vradi08g18320,
Vradi08g20540, Vradi08g20900, Vradi08g21930, Vradi08g22460, Vradi08g22980, Vradi09g00020, Vradi09g02500, Vradi09g03530, Vradi09g03540, Vradi09g08020, Vradi09g08450, Vradi10g02720, Vradi10g03170, Vradi10g03480, Vradi10g04300, Vradi10g06480, Vradi11g01870, Vradi11g03010, Vradi11g08900

Regulon: Vradi05g12030 targets
